MapMan bin: RNA biosynthesis > transcriptional regulation > transcription factor (HSF)
Species: Lonicera japonica
Database: MapMan bin assignment (PLAZA 5.0)
Identifier: 15.5.13
Parent bin: RNA biosynthesis > transcriptional regulation

Genes assigned to this bin (17):
- Lj1A1213T40
- Lj1C55G1
- Lj1P1176T57
- Lj1P995T19
- Lj2P1165T31
- Lj2P194T39
- Lj2P235T32
- Lj3P886T13
- Lj4C60T3
- Lj4C771T2
- Lj7C265T7
- Lj7P678T10
- Lj8C533G1
- Lj8P305T23
- Lj8P532T10
- Lj8P532T11
- Lju912A2G57
